L-cysteine biosynthesis in Pseudomonas batumici

Class: Amino-acid biosynthesis. Proteins placed by automatic annotation (unreviewed entries).

Sub-pathway: L-cysteine from L-serine
Step 2 of 2: cysteine synthase (EC 2.5.1.47). Genes: UCMB321_3959 (A0A0C2EUF2), UCMB321_1596 (A0A0C2I640)
  O-acetyl-L-serine + hydrogen sulfide = L-cysteine + acetate [RHEA:14829]
